# Phosphonate and phosphinate metabolism - Fibrobacter succinogenes
KEGG pathway fsc00440
Organism: Fibrobacter succinogenes (Prokaryotes > Bacteria > Fibrobacterota > Fibrobacter)
Projected from a reference pathway through KEGG orthologs, so not all of it need apply to this organism.
Only part of this genome's gene assignments is listed here.
Class: Metabolism > Metabolism of other amino acids

Natural products containing carbon-phosphorous bonds, so-called C-P compounds, are derivatives of phosphonate and phosphinate with substitution of alkyl group for hydrogen of phosphorus-hydrogen bonds. C-P compounds have been found in many organisms, but only protists and bacteria, mostly Actinobacteria, have biosynthetic capacity. A common reaction in the biosynthetic pathway is C-P bond forming reaction from phosphoenolpyruvate (PEP) to phosphonopyruvate (PnPy) catalyzed by PEP phosphomutase. 2-Aminoethylphosphonate (AEP) is the most abundant C-P compound in the natural world. AEP derivatives include phosphonoprotein, phosphonoglycan, and phosphonolipid. Other known C-P compounds are bioactive substances used in medicine (antibiotics) and agriculture (herbicide) such as fosfomycin, FR-33289, rhizocticin, and bialaphos.

Reactions
Phosphoenolpyruvate <=> 3-Phosphonopyruvate (R00661, EC 5.4.2.9). Catalysed by phosphoenolpyruvate phosphomutase / 2-hydroxyethylphosphonate cytidylyltransferase: FSU_1439.
3-Phosphonopyruvate => Phosphonoacetaldehyde. 3-Phosphonopyruvate <=> Phosphonoacetaldehyde + CO2 (R04053, EC 4.1.1.82). Catalysed by phosphonopyruvate decarboxylase: FSU_1438.
